Organism: Brassica oleracea
Source: MapMan bin assignment (PLAZA 5.0)

Genes assigned to this bin (2):
- BolC7t46152H
- BolC8t47800H

MapMan bin: Cell cycle organisation > mitosis and meiosis > meiotic recombination > DNA strand exchange > HOP2-MND1 presynaptic filament stabilization complex > component MND1
Identifier: 13.3.5.4.5.1
Parent bin: Cell cycle organisation > mitosis and meiosis > meiotic recombination > DNA strand exchange > HOP2-MND1 presynaptic filament stabilization complex
